MapMan bin: Amino acid metabolism > degradation > methionine
Species: Triticum aestivum
Database: MapMan bin assignment (PLAZA 5.0)
Identifier: 4.2.9
Parent bin: Amino acid metabolism > degradation
Child terms with annotated genes: Amino acid metabolism > degradation > methionine > methionine gamma-lyase (5)

Amino acid metabolism > degradation > methionine > methionine gamma-lyase (5):
LOC123048811 LOC123124488 LOC123134874 LOC123135275 LOC123181337
